Pathway: Glycerolipid metabolism - Shigella boydii CDC 3083-94 (serotype 18)
KEGG pathway sbc00561
Organism: Shigella boydii CDC 3083-94 (serotype 18) (Prokaryotes > Bacteria > Enterobacteria > Shigella)
Derived from the reference map by orthology, which does not show that the pathway is active here.
Class: Metabolism > Lipid metabolism

Reactions:
  sn-Glycerol 3-phosphate => 1-Acyl-sn-glycerol 3-phosphate. sn-Glycerol 3-phosphate + Acyl-CoA <=> 1-Acyl-sn-glycerol 3-phosphate + CoA (R00851, EC 2.3.1.15). Catalysed by glycerol-3-phosphate O-acyltransferase: plsB (SbBS512_E4556).
  1-Acyl-sn-glycerol 3-phosphate => Phosphatidate. Phosphatidate + CoA <=> 1-Acyl-sn-glycerol 3-phosphate + Acyl-CoA (R02241, EC 2.3.1.51). Catalysed by 1-acyl-sn-glycerol-3-phosphate acyltransferase: plsC (SbBS512_E3455).
  Glycerol => sn-Glycerol 3-phosphate. ATP + Glycerol <=> ADP + sn-Glycerol 3-phosphate (R00847, EC 2.7.1.30). Catalysed by glycerol kinase: glpK (SbBS512_E4408).
  Acyl phosphate + sn-Glycerol 3-phosphate => 1-Acyl-sn-glycerol 3-phosphate. Acyl phosphate + sn-Glycerol 3-phosphate <=> 1-Acyl-sn-glycerol 3-phosphate + Orthophosphate (R12241, EC 2.3.1.275). Catalysed by acyl phosphate:glycerol-3-phosphate acyltransferase: SbBS512_E3490.
  1,2-Diacyl-sn-glycerol => Phosphatidate. ATP + 1,2-Diacyl-sn-glycerol <=> ADP + Phosphatidate (R02240, EC 2.7.1.107). Catalysed by diacylglycerol kinase (ATP): dgkA (SbBS512_E4555).
  Glycerol <=> Glycerone. Glycerol + NAD+ <=> Glycerone + NADH + H+ (R01034, EC 1.1.1.6). Catalysed by glycerol dehydrogenase: gldA (SbBS512_E4432).
  Glycerone => Glycerone phosphate. Phosphoenolpyruvate + Glycerone <=> Pyruvate + Glycerone phosphate (R01012, EC 2.7.1.121). Catalysed by phosphoenolpyruvate---glycerone phosphotransferase subunit DhaK: dhaK (SbBS512_E1359); phosphoenolpyruvate---glycerone phosphotransferase subunit DhaL: dhaL (SbBS512_E1358); phosphoenolpyruvate---glycerone phosphotransferase subunit DhaM: dhaM (SbBS512_E1357).
  D-Glycerate => 2-Phospho-D-glycerate. D-Glycerate + ATP <=> 2-Phospho-D-glycerate + ADP (R08572, EC 2.7.1.165). Catalysed by glycerate 2-kinase: garK (SbBS512_E3234).
  Acyl-[acyl-carrier protein] => Acyl phosphate. Acyl-[acyl-carrier protein] + Orthophosphate <=> Acyl phosphate + Acyl-carrier protein (R12240, EC 2.3.1.274). Catalysed by phosphate acyltransferase: plsX (SbBS512_E2234).
